L-lysine biosynthesis via DAP pathway in Candidatus Jidaibacter acanthamoebae

Class: Amino-acid biosynthesis. Proteins placed by automatic annotation (unreviewed entries).

Sub-pathway: (S)-tetrahydrodipicolinate from L-aspartate
Step 1 of 4: aspartate kinase (EC 2.7.2.4). Genes: lysC_2 (NF27_CG00650, A0A0C1R0P1)
  L-aspartate + ATP = 4-phospho-L-aspartate + ADP [RHEA:23776]
Step 2 of 4: aspartate-semialdehyde dehydrogenase (EC 1.2.1.11). Genes: asd_2 (NF27_DP00420, A0A0C1QNA3)
  L-aspartate 4-semialdehyde + phosphate + NADP(+) = 4-phospho-L-aspartate + NADPH + H(+) [RHEA:24284]
Step 3 of 4: 4-hydroxy-tetrahydrodipicolinate synthase (EC 4.3.3.7). Genes: dapA_2 (NF27_JF00250, A0A0C1MQA8)
  L-aspartate 4-semialdehyde + pyruvate = (2S,4S)-4-hydroxy-2,3,4,5-tetrahydrodipicolinate + H2O + H(+) [RHEA:34171]
Step 4 of 4: 4-hydroxy-tetrahydrodipicolinate reductase (EC 1.17.1.8). Genes: dapB_2 (NF27_DT01660, A0A0C1MTH1)
  (S)-2,3,4,5-tetrahydrodipicolinate + NAD(+) + H2O = (2S,4S)-4-hydroxy-2,3,4,5-tetrahydrodipicolinate + NADH + H(+) [RHEA:35323]
  (S)-2,3,4,5-tetrahydrodipicolinate + NADP(+) + H2O = (2S,4S)-4-hydroxy-2,3,4,5-tetrahydrodipicolinate + NADPH + H(+) [RHEA:35331]

Sub-pathway: LL-2,6-diaminopimelate from (S)-tetrahydrodipicolinate (succinylase route)
Step 1 of 3: 2,3,4,5-tetrahydropyridine-2,6-dicarboxylate N-succinyltransferase (EC 2.3.1.117). Genes: dapD_2 (NF27_DP00310, A0A0C1MTS6)
  (S)-2,3,4,5-tetrahydrodipicolinate + succinyl-CoA + H2O = (S)-2-succinylamino-6-oxoheptanedioate + CoA [RHEA:17325]
Step 3 of 3: succinyl-diaminopimelate desuccinylase (EC 3.5.1.18). Genes: dapE_2 (NF27_DP00320, A0A0C1QN95)
  N-succinyl-(2S,6S)-2,6-diaminopimelate + H2O = (2S,6S)-2,6-diaminopimelate + succinate [RHEA:22608]

Sub-pathway: DL-2,6-diaminopimelate from LL-2,6-diaminopimelate
Step 1 of 1: diaminopimelate epimerase (EC 5.1.1.7). Genes: dapF_2 (NF27_DT00800, A0A0C1MZ62)
  (2S,6S)-2,6-diaminopimelate = meso-2,6-diaminopimelate [RHEA:15393]
